Protein lipoylation via endogenous pathway in Paracandidimonas soli

Class: Protein modification. Proteins placed by automatic annotation (unreviewed entries).

Sub-pathway: protein N(6)-(lipoyl)lysine from octanoyl-[acyl-carrier-protein]
Step 1 of 2: lipoyl(octanoyl) transferase (EC 2.3.1.181). Genes: lipB (EV686_101288, A0A4R3VF26)
  octanoyl-[ACP] + L-lysyl-[protein] = N(6)-octanoyl-L-lysyl-[protein] + holo-[ACP] + H(+) [RHEA:17665]
Step 2 of 2: lipoyl synthase (EC 2.8.1.8). Genes: lipA (EV686_101533, A0A4R3VFQ2)
  [[Fe-S] cluster scaffold protein carrying a second [4Fe-4S](2+) cluster] + N(6)-octanoyl-L-lysyl-[protein] + 2 oxidized [2Fe-2S]-[ferredoxin] + 2 S-adenosyl-L-methionine + 4 H(+) = [[Fe-S] cluster scaffold protein] + N(6)-[(R)-dihydrolipoyl]-L-lysyl-[protein] + 4 Fe(3+) + 2 hydrogen sulfide + 2 5'-deoxyadenosine + 2 L-methionine + 2 reduced [2Fe-2S]-[ferredoxin] [RHEA:16585]
